AGORA2 Prevotella melaninogenica D18: genome-scale metabolic model of Prevotella melaninogenica D18 (version 2.01)
AGORA2 reconstructs the metabolism of human-associated microbes: drafts from KBase/ModelSEED refined with the DEMETER pipeline (Heinken et al. 2023, PMID 36658342).

The model has 1340 reactions, 1381 metabolites and 769 genes. Metabolites by compartment: cytoplasm 1143, extracellular 119, periplasm 119.
Reactions are grouped by the subsystem they have in other AGORA2 strains.

Subsystems (reactions, genes):
- Transport, periplasmatic: 222, 0
- Exchange/demand reaction: 129, 114
- Glycerophospholipid metabolism: 113, 37
- Fatty acid synthesis: 107, 12
- Nucleotide interconversion: 60, 40
- Cell wall biosynthesis: 32, 24
- Lipopolysaccharide biosynthesis: 30, 17
- Glycolysis/gluconeogenesis: 28, 37
- Folate metabolism: 27, 30
- Ubiquinone and other terpenoid-quinone biosynthesis: 22, 11
- Xenobiotics metabolism: 21, 20
- Starch and sucrose metabolism: 20, 15
- Peptide metabolism: 19, 5
- NAD metabolism: 19, 24
- Fructose and mannose metabolism: 19, 28
- Arginine and proline metabolism: 16, 19
- Aminosugar metabolism: 16, 29
- Citric acid cycle: 16, 18
- Methionine and cysteine metabolism: 16, 20
- Glycine, serine, alanine, and threonine metabolism: 15, 20
- Terpenoid backbone biosynthesis: 15, 16
- Purine catabolism: 14, 16
- Respiration: 14, 10
- Miscellaneous: 13, 25
- Vitamin B2 metabolism: 13, 13
- CoA synthesis: 12, 12
- Purine synthesis: 12, 13
- Phenylalanine metabolism: 12, 18
- Pentose phosphate pathway: 12, 18
- Pentose and glucuronate interconversions: 11, 19
- Pyruvate metabolism: 11, 15
- Pyrimidine catabolism: 11, 14
- Propanoate metabolism: 10, 20
- Thiamine metabolism: 10, 18
- Vitamin B6 metabolism: 10, 12
- Pyrimidine synthesis: 10, 19
- Alanine and aspartate metabolism: 9, 11
- Valine, leucine, and isoleucine metabolism: 9, 3
- Lysine metabolism: 8, 8
- Histidine metabolism: 8, 13
- Flavonoid, isoflavonoid, and polyphenol metabolism: 8, 7
- Galactose metabolism: 8, 15
- Plant polysaccharide degradation: 7, 8
- Vitamin B12 metabolism: 7, 2
- Drug metabolism: 7, 4
- Glutamate metabolism: 7, 11
- Sulfur metabolism: 6, 11
- Sphingolipid metabolism: 6, 10
- Tryptophan metabolism: 6, 6
- Glyoxylate and dicarboxylate metabolism: 5, 9
- Nucleotide sugar metabolism: 5, 14
- Caffeine metabolism: 4, 1
- Fatty acid oxidation: 4, 8
- Nucleotide salvage pathway: 4, 5
- Glutathione metabolism: 4, 10
- N-glycan degradation: 4, 11
- Cholesterol metabolism: 4, 3
- Tyrosine metabolism: 4, 17
- Inositol phosphate metabolism: 4, 7
- Ascorbate and aldarate metabolism: 3, 7
- Zeatin biosynthesis: 3, 3
- Beta-alanine metabolism: 3, 5
- Bile acid metabolism: 3, 1
- Squalene and cholesterol synthesis: 3, 7
- Urea cycle: 3, 3
- Vitamin A metabolism: 3, 3
- Others: 3, 4
- Aminobenzoate degradation: 2, 4
- Tropane, piperidine and pyridine alkaloid biosynthesis: 2, 1
- Atrazine degradation: 2, 2
- Butanoate metabolism: 2, 3
- Methane metabolism: 2, 1
- Geraniol degradation: 2, 4
- Histone phosphorylation: 2, 4
- Limonene and pinene degradation: 2, 2
- Unassigned: 2, 4
- Oxidative phosphorylation: 2, 0
- Isoquinoline alkaloid biosynthesis: 2, 2
- D-Arginine and D-ornithine metabolism: 2, 1
- Ether lipid metabolism: 1, 1
- C5-branched dibasic acid metabolism: 1, 2
- Toluene degradation: 1, 1
- Nicotine degradation: 1, 1
- tRNA Charging: 1, 1
- Tetrahydrobiopterin metabolism: 1, 1
- Nitrogen metabolism: 1, 2
- Glycosphingolipid metabolism: 1, 7
- Arachidonic acid metabolism: 1, 4
- Bile acid synthesis: 1, 3
- Taurine and hypotaurine metabolism: 1, 1
- O-glycan degradation: 1, 2
- Cyanoamino acid metabolism: 1, 1
- Heme synthesis: 1, 1
- ROS detoxification: 1, 4
- CoA catabolism: 1, 1
- Reactions with no subsystem: 1, 0